guanosine ribonucleotides de novo biosynthesis

Organism: Shewanella oneidensis MR-1
Source: SONE211586Cyc 22.5 (computationally predicted pathway/genome database)

Steps:
1. IMP + H2O + NAD+ <=> XMP + NADH + H+ (EC 1.1.1.205; IMP-DEHYDROG-RXN)
   enzyme: inosine-5-monophosphate dehydrogenase GuaB, encoded by guaB (SO_3293); located in cytosol
2. XMP + H2O + L-glutamine + ATP => 2 H+ + L-glutamate + GMP + diphosphate + AMP (EC 6.3.5.2; GMP-SYN-GLUT-RXN)
   enzyme: GMP synthase (glutamine-hydrolysing) GuaA, encoded by guaA (SO_3292); located in cytosol
   enzyme: glutamine amidotransferase class II, encoded by SO_2535; located in cytosol
3. ATP + GMP => ADP + GDP (EC 2.7.4.8; GUANYL-KIN-RXN)
   enzyme: guanylate kinase Gmk, encoded by gmk (SO_0361); located in cytosol
4. GDP + ATP => GTP + ADP (EC 2.7.4.6; GDPKIN-RXN)
   enzyme: nucleoside diphosphate kinase Ndk, encoded by ndk (SO_2274); located in cytosol

Genes (5): guaB, guaA, SO_2535, gmk, ndk

Identifier: PWY-7221
Pathway class: Purine Riboucleotide De Novo Biosynthesis
Part of: superpathway of purine nucleotides de novo biosynthesis I; superpathway of guanosine nucleotides de novo biosynthesis I
Linked pathways: GDP -> guanosine deoxyribonucleotides de novo biosynthesis I; IMP -> Inosine-5'-phosphate Biosynthesis
Evidence: computational
